# Glyoxylate and dicarboxylate metabolism - Aliinostoc maniaoense TIOX60
KEGG pathway amat00630
Organism: Aliinostoc maniaoense TIOX60
Projected from a reference pathway through KEGG orthologs, so not all of it need apply to this organism.
Only part of this genome's gene assignments is listed here.
Class: Metabolism > Carbohydrate metabolism

Reactions
Glycolate + Oxygen <=> Glyoxylate + Hydrogen peroxide (R00475, EC 1.1.3.15). Catalysed by glycolate dehydrogenase FAD-linked subunit: glcD (ACPZ3T_13545).
Glycine => Ammonia. Glycine + Tetrahydrofolate + NAD+ <=> 5,10-Methylenetetrahydrofolate + Ammonia + CO2 + NADH + H+ (R01221, EC 1.4.1.27). Catalysed by dihydrolipoyl dehydrogenase: lpdA (ACPZ3T_10990); glycine cleavage system T protein (aminomethyltransferase): gcvT (ACPZ3T_26890).
Glycolate => Glyoxylate. Glycolate + Acceptor <=> Glyoxylate + Reduced acceptor (R00476, EC 1.1.99.14). Catalysed by glycolate dehydrogenase FAD-linked subunit: glcD.
Acetate => Acetyl-CoA. ATP + Acetate + CoA <=> AMP + Diphosphate + Acetyl-CoA (R00235, EC 6.2.1.1). Catalysed by acetyl-CoA synthetase: acs (ACPZ3T_18415).
N-Formylderivatives => Formate. 10-Formyltetrahydrofolate + H2O <=> Formate + Tetrahydrofolate (R00944, EC 3.5.1.10). Catalysed by formyltetrahydrofolate deformylase: purU (ACPZ3T_11820).
